Cofactor and Prosthetic Group Biosynthesis in Sanguibacteroides justesenii OUH 308042
Subsystem of EMBL GEMs Sanguibacteroides justesenii OUH 308042, a genome-scale metabolic model of Sanguibacteroides justesenii OUH 308042. It holds 94 reactions and 73 genes.
The model file names no subsystems; reactions are grouped by the subsystem or pathway that their identifiers have in BiGG, VMH, KEGG or MetaCyc, so a group may be only a fragment of its pathway.

1. 4-amino-4-deoxychorismate synthase, EC 2.6.1.85
   Chorismate + L-Glutamine => 4-amino-4-deoxychorismate + L-Glutamate  (cytosol)
   Genes: WP_041505402.1

2. 4-aminobenzoate synthase, EC 4.1.3.38
   4-amino-4-deoxychorismate => 4-Aminobenzoate + H+ + Pyruvate  (cytosol)
   Genes: WP_041503642.1 or WP_041505402.1

3. Dihydropteroate synthase, EC 2.5.1.15
   4-Aminobenzoate + 6-hydroxymethyl-dihydropterin pyrophosphate => Dihydropteroate + Diphosphate  (cytosol)
   Genes: WP_041504097.1

4. Dihydrofolate synthase, EC 6.3.2.17
   ATP + Dihydropteroate + L-Glutamate => ADP + 7,8-Dihydrofolate + H+ + Phosphate  (cytosol)
   Genes: WP_041502071.1

5. Dihydrofolate reductase, EC 1.5.1.3
   7,8-Dihydrofolate + H+ + NADPH <=> NADP+ + 5,6,7,8-Tetrahydrofolate  (cytosol)
   Genes: WP_041505091.1

6. 1-deoxy-D-xylulose 5-phosphate synthase, EC 2.2.1.7
   Glyceraldehyde 3-phosphate + H+ + Pyruvate => CO2 + 1-deoxy-D-xylulose 5-phosphate  (cytosol)
   Genes: WP_041503215.1

7. 1-deoxy-D-xylulose reductoisomerase, EC 1.1.1.267
   1-deoxy-D-xylulose 5-phosphate + H+ + NADPH => 2-C-methyl-D-erythritol 4-phosphate + NADP+  (cytosol)
   Genes: WP_041502611.1

8. 2-C-methyl-D-erythritol 4-phosphate cytidylyltransferase, EC 2.7.7.60
   2-C-methyl-D-erythritol 4-phosphate + CTP + H+ => 4-(cytidine 5'-diphospho)-2-C-methyl-D-erythritol + Diphosphate  (cytosol)
   Genes: WP_052649387.1

9. 4-(cytidine 5'-diphospho)-2-C-methyl-D-erythritol kinase, EC 2.7.1.148
   4-(cytidine 5'-diphospho)-2-C-methyl-D-erythritol + ATP => 2-phospho-4-(cytidine 5'-diphospho)-2-C-methyl-D-erythritol + ADP + H+  (cytosol)
   Genes: WP_041503772.1

10. 2-C-methyl-D-erythritol 2,4-cyclodiphosphate synthase, EC 4.6.1.12
   2-phospho-4-(cytidine 5'-diphospho)-2-C-methyl-D-erythritol => 2-C-methyl-D-erythritol 2,4-cyclodiphosphate + CMP  (cytosol)
   Genes: WP_041504477.1

11. Pyridoxine 5'-phosphate synthase
   1-deoxy-D-xylulose 5-phosphate + NAD+ + O-Phospho-4-hydroxy-L-threonine => CO2 + H+ + 2 H2O + NADH + Pyridoxine 5'-phosphate + Phosphate  (cytosol)
   Genes: WP_041502393.1

12. Pyridoxine 5-phosphate phosphatase, EC 3.1.3.74
   H2O + Pyridoxine 5'-phosphate => Phosphate + Pyridoxine  (cytosol)
   Genes: WP_041503310.1

13. Thiazole phosphate synthesis
   ATP + L-Cysteine + 1-deoxy-D-xylulose 5-phosphate + L-Tyrosine => 4-Methyl-5-(2-phosphoethyl)-thiazole + L-Alanine + AMP + CO2 + H+ + H2O + Diphosphate + 4-Hydroxy-benzyl alcohol  (cytosol)
   Genes: WP_082027517.1

14. Thiamine-phosphate diphosphorylase, EC 2.5.1.3
   2-Methyl-4-amino-5-hydroxymethylpyrimidine diphosphate + 4-Methyl-5-(2-phosphoethyl)-thiazole + H+ => Diphosphate + Thiamin monophosphate  (cytosol)
   Genes: WP_082027557.1

15. Thiamine-phosphate kinase, EC 2.7.4.16
   ATP + Thiamin monophosphate => ADP + Thiamine diphosphate  (cytosol)
   Genes: WP_041502242.1

16. Alanine transaminase
   L-Alanine + Pyridoxal 5'-phosphate => Pyridoxamine 5'-phosphate + Pyruvate  (cytosol)
   Genes: WP_041502081.1

17. Hypothetical enyme, EC 3.1.3.74
   H2O + Pyridoxamine 5'-phosphate => Phosphate + Pyridoxamine  (cytosol)
   Genes: WP_041503310.1

18. Pyridoxamine 5'-phosphate oxidase, EC 1.4.3.5
   H2O + O2 + Pyridoxamine 5'-phosphate => Hydrogen peroxide + Ammonium + Pyridoxal 5'-phosphate  (cytosol)

19. D-alanine transaminase
   D-Alanine + Pyridoxal 5'-phosphate => Pyridoxamine 5'-phosphate + Pyruvate  (cytosol)
   Genes: WP_041502081.1

20. O-Phospho-4-hydroxy-L-threonine:2-oxoglutarate aminotransferase, EC 2.6.1.52
   L-Glutamate + 2-Oxo-3-hydroxy-4-phosphobutanoate <=> 2-Oxoglutarate + O-Phospho-4-hydroxy-L-threonine  (cytosol)

21. 4-amino-2-methyl-5-phosphomethylpyrimidine synthetase
   5-amino-1-(5-phospho-D-ribosyl)imidazole + H2O => 4-Amino-2-methyl-5-phosphomethylpyrimidine + 2 Formate + 4 H+  (cytosol)
   Genes: WP_041502203.1

22. Phosphomethylpyrimidine kinase, EC 2.7.4.7
   4-Amino-2-methyl-5-phosphomethylpyrimidine + ATP => 2-Methyl-4-amino-5-hydroxymethylpyrimidine diphosphate + ADP  (cytosol)
   Genes: WP_041502967.1

23. 4-amino-2-methyl-5-phosphomethylpyrimidine synthetase
   5-amino-1-(5-phospho-D-ribosyl)imidazole + H2O + NAD+ => 4-Amino-2-methyl-5-phosphomethylpyrimidine + 2 Formate + 3 H+ + NADH  (cytosol)
   Genes: WP_041502203.1

24. Aspartate 1-decarboxylase, EC 4.1.1.15
   L-Aspartate + H+ => Beta-Alanine + CO2  (cytosol)
   Genes: WP_041503186.1

25. Pantothenate synthase, EC 6.3.2.1
   Beta-Alanine + ATP + (R)-Pantoate => AMP + H+ + (R)-Pantothenate + Diphosphate  (cytosol)
   Genes: WP_041503185.1

26. Pantothenate kinase, EC 2.7.1.33
   ATP + (R)-Pantothenate => D-4'-Phosphopantothenate + ADP + H+  (cytosol)
   Genes: WP_041502383.1 or WP_041505502.1

27. Phosphopantothenate-cysteine ligase, EC 6.3.2.5
   D-4'-Phosphopantothenate + CTP + L-Cysteine => N-((R)-4-Phosphopantothenoyl)-L-cysteine + CMP + H+ + Diphosphate  (cytosol)
   Genes: WP_041504848.1

28. Phosphopantothenoylcysteine decarboxylase, EC 4.1.1.36
   N-((R)-4-Phosphopantothenoyl)-L-cysteine + H+ => CO2 + Pantetheine 4'-phosphate  (cytosol)
   Genes: WP_041504848.1

29. Pantetheine-phosphate adenylyltransferase, EC 2.7.7.3
   ATP + H+ + Pantetheine 4'-phosphate => Dephospho-CoA + Diphosphate  (cytosol)
   Genes: WP_041502082.1

30. Dephospho-CoA kinase, EC 2.7.1.24
   ATP + Dephospho-CoA => ADP + CoA + H+  (cytosol)
   Genes: WP_041505102.1

31. L-aspartate oxidase
   L-Aspartate + Ubiquinone-8 => H+ + Iminoaspartate + Ubiquinol-8  (cytosol)
   Genes: WP_041503919.1

32. Quinolinate synthase, EC 2.5.1.72
   Dihydroxyacetone phosphate + Iminoaspartate => 2 H2O + Phosphate + Quinolinate  (cytosol)
   Genes: WP_041503921.1

33. Nicotinate-nucleotide diphosphorylase (carboxylating), EC 2.4.2.19
   2 H+ + 5-Phospho-alpha-D-ribose 1-diphosphate + Quinolinate => CO2 + Nicotinate D-ribonucleotide + Diphosphate  (cytosol)
   Genes: WP_041503920.1

34. L-aspartate oxidase, EC 1.5.99
   L-Aspartate + Fumarate => H+ + Iminoaspartate + Succinate  (cytosol)
   Genes: WP_041503919.1

35. L-aspartate oxidase, EC 1.4.3.16
   L-Aspartate + O2 => H+ + Hydrogen peroxide + Iminoaspartate  (cytosol)
   Genes: WP_041503919.1

36. Biotin synthase, EC 2.8.1.6
   Dethiobiotin + 2 Sulfur <=> Biotin + Hydrogen sulfide  (cytosol)
   Genes: WP_041502486.1

37. Biotin synthase, EC 2.8.1.6
   S-Adenosyl-L-methionine + Dethiobiotin + Sulfur => Biotin + 5'-Deoxyadenosine + H+ + L-Methionine  (cytosol)
   Genes: WP_041505006.1

38. 5'-deoxyadenosine nuclosidase
   5'-Deoxyadenosine + H2O => 5'-deoxyribose + Adenine  (cytosol)
   Genes: WP_041505124.1

39. Chorismate pyruvate lyase, EC 4.1.3.40
   Chorismate => 4-Hydroxybenzoate + Pyruvate  (cytosol)
   Genes: WP_041502089.1

40. 3,4-Dihydroxy-2-butanone-4-phosphate synthase, EC 4.1.99.12
   D-Ribulose 5-phosphate => 3,4-dihydroxy-2-butanone 4-phosphate + Formate + H+  (cytosol)
   Genes: WP_041504154.1

41. Riboflavin synthase, EC 2.5.1.78
   4-(1-D-Ribitylamino)-5-aminouracil + 3,4-dihydroxy-2-butanone 4-phosphate => 6,7-Dimethyl-8-(1-D-ribityl)lumazine + 2 H2O + Phosphate  (cytosol)
   Genes: WP_041504155.1 or (WP_041504153.1 and WP_041504155.1)

42. Riboflavin synthase, EC 2.5.1.9
   2 6,7-Dimethyl-8-(1-D-ribityl)lumazine => 4-(1-D-Ribitylamino)-5-aminouracil + Riboflavin  (cytosol)
   Genes: WP_041504153.1 or (WP_041504153.1 and WP_041504155.1)

43. Riboflavin kinase, EC 2.7.1.26
   ATP + Riboflavin => ADP + FMN + H+  (cytosol)
   Genes: WP_041502533.1 or WP_041503339.1

44. FMN adenylyltransferase, EC 2.7.7.2
   ATP + FMN + H+ => FAD + Diphosphate  (cytosol)
   Genes: WP_041503339.1

45. FMN reductase, EC 1.5.1.42
   FMN + H+ + NADH => Reduced FMN + NAD+  (cytosol)
   Genes: WP_041503709.1

46. 1-hydroxy-2-methyl-2-(E)-butenyl 4-diphosphate reductase (dmpp), EC 1.17.1.2
   H+ + 1-hydroxy-2-methyl-2-(E)-butenyl 4-diphosphate + NADH => Dimethylallyl diphosphate + H2O + NAD+  (cytosol)
   Genes: WP_041502206.1 or WP_041504518.1

47. Dimethylallyltranstransferase, EC 2.5.1.1
   Dimethylallyl diphosphate + Isopentenyl diphosphate => Geranyl diphosphate + Diphosphate  (cytosol)
   Genes: WP_041503240.1

48. Geranyltranstransferase, EC 2.5.1.10
   Geranyl diphosphate + Isopentenyl diphosphate => Farnesyl diphosphate + Diphosphate  (cytosol)
   Genes: WP_041503240.1

49. Octaprenyl pyrophosphate synthase, EC 2.5.1.90
   Farnesyl diphosphate + 5 Isopentenyl diphosphate => All-trans-Octaprenyl diphosphate + 5 Diphosphate  (cytosol)

50. 1,4-dihydroxy-2-naphthoate octaprenyltransferase
   1,4-Dihydroxy-2-naphthoate + All-trans-Octaprenyl diphosphate => 2-Demethylmenaquinone 8 + CO2 + H+ + Diphosphate  (cytosol)
   Genes: WP_041504593.1

51. S-adenosylmethione:2-demethylmenaquinone methyltransferase
   2-Demethylmenaquinone 8 + S-Adenosyl-L-methionine => S-Adenosyl-L-homocysteine + H+ + Menaquinone 8  (cytosol)
   Genes: WP_041504712.1

52. L-aspartate oxidase
   L-Aspartate + Menaquinone 8 => H+ + Iminoaspartate + Menaquinol 8  (cytosol)
   Genes: WP_041503919.1

53. 1,4-dihydroxy-2-naphthoate octaprenyltransferase, EC 2.5.1.74
   1,4-Dihydroxy-2-naphthoate + H+ + All-trans-Octaprenyl diphosphate => 2-Demethylmenaquinol 8 + CO2 + Diphosphate  (cytosol)
   Genes: WP_041504593.1

54. S-adenosylmethione:2-demthylmenaquinole methyltransferase (menaquinone 8), EC 2.1.1.163
   2-Demethylmenaquinol 8 + S-Adenosyl-L-methionine => S-Adenosyl-L-homocysteine + H+ + Menaquinol 8  (cytosol)
   Genes: WP_041502402.1 or WP_041504712.1

55. Undecaprenyl diphosphate synthase, EC 2.5.1, 2.5.1.31, 2.5.1.
   Farnesyl diphosphate + 8 Isopentenyl diphosphate => 8 Diphosphate + Undecaprenyl diphosphate  (cytosol)
   Genes: WP_041504337.1

56. Isopentenyl-diphosphate D-isomerase, EC 5.3.3.2
   Isopentenyl diphosphate <=> Dimethylallyl diphosphate  (cytosol)
   Genes: WP_082027503.1

57. Erythrose 4-phosphate dehydrogenase, EC 1.2.1.72
   D-Erythrose 4-phosphate + H2O + NAD+ <=> 4-Phospho-D-erythronate + 2 H+ + NADH  (cytosol)
   Genes: WP_041502144.1

58. Erythronate 4-phosphate (4per) dehydrogenase, EC 1.1.1.290
   4-Phospho-D-erythronate + NAD+ <=> H+ + NADH + 2-Oxo-3-hydroxy-4-phosphobutanoate  (cytosol)

59. GDP diphosphokinase, EC 2.7.6.5
   ATP + GDP => AMP + H+ + Guanosine 3',5'-bis(diphosphate)  (cytosol)
   Genes: WP_041504360.1 or WP_041504464.1

60. Guanosine-3',5'-bis(diphosphate) 3'-diphosphatase, EC 3.1.7.2
   H2O + Guanosine 3',5'-bis(diphosphate) => GDP + Diphosphate  (cytosol)
   Genes: WP_041504464.1 or WP_041505603.1

61. GTP cyclohydrolase I, EC 3.5.4.16
   GTP + H2O => 2-Amino-4-hydroxy-6-(erythro-1,2,3-trihydroxypropyl)dihydropteridine triphosphate + Formate + H+  (cytosol)
   Genes: WP_041502470.1

62. Dihydroneopterin triphosphate pyrophosphatase, EC 3.6.1.67
   2-Amino-4-hydroxy-6-(erythro-1,2,3-trihydroxypropyl)dihydropteridine triphosphate + H2O => Dihydroneopterin monophosphate + H+ + Diphosphate  (cytosol)
   Genes: WP_041504345.1

63. Dihydroneopterin monophosphate dephosphorylase, EC 3.6.1.-
   Dihydroneopterin monophosphate + H2O => Dihydroneopterin + Phosphate  (cytosol)
   Genes: WP_041504345.1 or WP_041505343.1

64. Dihydroneopterin aldolase reversible, EC 4.1.2.25
   Dihydroneopterin <=> 6-hydroxymethyl dihydropterin + Glycolaldehyde  (cytosol)
   Genes: WP_041502451.1 or WP_041502802.1

65. 6-hydroxymethyl-dihydropterin pyrophosphokinase, EC 2.7.6.3
   6-hydroxymethyl dihydropterin + ATP => 6-hydroxymethyl-dihydropterin pyrophosphate + AMP + H+  (cytosol)
   Genes: WP_041502832.1

66. GTP cyclohydrolase II (25drapp), EC 3.5.4.25
   GTP + 3 H2O => 2,5-Diamino-6-(ribosylamino)-4-(3H)-pyrimidinone 5'-phosphate + Formate + 2 H+ + Diphosphate  (cytosol)
   Genes: WP_041504154.1

67. Diaminohydroxyphosphoribosylaminopryrimidine deaminase (25drapp), EC 3.5.4.26
   2,5-Diamino-6-(ribosylamino)-4-(3H)-pyrimidinone 5'-phosphate + H+ + H2O => 5-Amino-6-(5'-phosphoribosylamino)uracil + Ammonium  (cytosol)

68. 5-amino-6-(5-phosphoribosylamino)uracil reductase, EC 1.1.1.193
   5-Amino-6-(5'-phosphoribosylamino)uracil + H+ + NADPH => 5-Amino-6-(5'-phosphoribitylamino)uracil + NADP+  (cytosol)
   Genes: WP_082027524.1

69. Pyrimidine phosphatase, EC 3.1.3.-
   5-Amino-6-(5'-phosphoribitylamino)uracil + H2O => 4-(1-D-Ribitylamino)-5-aminouracil + Phosphate  (cytosol)

70. GTP diphosphokinase, EC 2.7.6.5
   ATP + GTP => AMP + Guanosine 3'-diphosphate 5'-triphosphate + H+  (cytosol)
   Genes: WP_041504360.1 or WP_041504464.1

71. Guanosine 3'-diphosphate 5'-triphosphate 3'-diphosphatase, EC 3.1.7.2
   Guanosine 3'-diphosphate 5'-triphosphate + H2O => GTP + Diphosphate  (cytosol)
   Genes: WP_041504464.1 or WP_041505603.1

72. Hydroxymethylpyrimidine kinase (ATP), EC 2.7.1.49
   4-Amino-5-hydroxymethyl-2-methylpyrimidine + ATP => 4-Amino-2-methyl-5-phosphomethylpyrimidine + ADP + H+  (cytosol)
   Genes: WP_041502967.1

73. Isochorismate synthase, EC 5.4.4.2
   Chorismate <=> Isochorismate  (cytosol)
   Genes: WP_041505272.1

74. 1-hydroxy-2-methyl-2-(E)-butenyl 4-diphosphate reductase (ipdp), EC 1.17.1.2
   H+ + 1-hydroxy-2-methyl-2-(E)-butenyl 4-diphosphate + NADH => H2O + Isopentenyl diphosphate + NAD+  (cytosol)
   Genes: WP_041502206.1 or WP_041504518.1

75. Lipoyl(octanoyl) transferase
   H+ + Octanoyl-ACP (n-C8:0ACP) => Acyl carrier protein + Octanoate (protein bound)  (cytosol)
   Genes: WP_041503705.1

76. Lipoate synthase
   [4Fe-4S] iron-sulfur cluster + 2 S-Adenosyl-L-methionine + H+ + NAD+ + Octanoate (protein bound) => [2Fe-2S] iron-sulfur cluster + 2 5'-Deoxyadenosine + 2 Fe2+ + Lipoate (protein bound) + 2 L-Methionine + NADH  (cytosol)
   Genes: WP_041503706.1

77. Biotin synthase
   [2Fe-2S] iron-sulfur cluster + S-Adenosyl-L-methionine + Dethiobiotin => [2Fe-1S] desulfurated iron-sulfur cluster + Biotin + 5'-Deoxyadenosine + H+ + L-Methionine  (cytosol)
   Genes: WP_041505006.1

78. SUF [2Fe-2S] regeneration
   [2Fe-1S] desulfurated iron-sulfur cluster + ATP + H2O + SufBCD scaffold complex + SufSE with bound sulfur => ADP + 5 H+ + Phosphate + SufBCD with bound [2Fe-2S] cluster + SufSE sulfur acceptor complex  (cytosol)
   Genes: WP_041502237.1 and WP_041502238.1 and WP_041502239.1 and WP_041502240.1 and WP_041502241.1

79. SUF [2Fe-2S] Synthesis II
   ATP + FADH2 + 2 Fe2+ + H2O + SufBCD with bound [2Fe-2S] cluster + 2 SufSE with bound sulfur => ADP + FAD + 7 H+ + Phosphate + SufBCD with two bound [2Fe-2S] clusters + 2 SufSE sulfur acceptor complex  (cytosol)

80. SUF [4Fe-4S] Reduction
   FADH2 + 2 H+ + SufBCD with two bound [2Fe-2S] clusters => FAD + SufBCD with bound [4Fe-4S] cluster  (cytosol)
   Genes: WP_041502239.1 and WP_041502240.1 and WP_041502241.1

81. SUF [4Fe-4S] Transfer
   4 H+ + SufBCD with bound [4Fe-4S] cluster => [4Fe-4S] iron-sulfur cluster + SufBCD scaffold complex  (cytosol)

82. SUF Cysteine desulfuration
   L-Cysteine + SufSE sulfur acceptor complex => L-Alanine + SufSE with bound sulfur  (cytosol)
   Genes: WP_041502237.1 and WP_041502238.1

83. 3-methyl-2-oxobutanoate hydroxymethyltransferase, EC 2.1.2.11
   3-Methyl-2-oxobutanoate + H2O + 5,10-Methylenetetrahydrofolate => 2-Dehydropantoate + 5,6,7,8-Tetrahydrofolate  (cytosol)
   Genes: WP_041502021.1

84. 2-dehydropantoate 2-reductase, EC 1.1.1.169
   2-Dehydropantoate + H+ + NADPH => NADP+ + (R)-Pantoate  (cytosol)

85. NAD diphosphatase, EC 3.6.1.9
   H2O + NAD+ => AMP + 2 H+ + NMN  (cytosol)
   Genes: WP_041504846.1

86. Nicotinamide-nucleotide adenylyltransferase, EC 2.7.7.18
   ATP + H+ + NMN => NAD+ + Diphosphate  (cytosol)
   Genes: WP_041503276.1

87. NAD kinase, EC 2.7.1.23
   ATP + NAD+ => ADP + H+ + NADP+  (cytosol)
   Genes: WP_041504336.1

88. NAD synthase (nh3), EC 6.3.1.5
   ATP + Deamino-NAD+ + Ammonium => AMP + H+ + NAD+ + Diphosphate  (cytosol)
   Genes: WP_041504246.1

89. Pyridoxal kinase, EC 2.7.1.35
   ATP + Pyridoxal => ADP + H+ + Pyridoxal 5'-phosphate  (cytosol)

90. O-succinylbenzoate-CoA synthase, EC 4.2.1.113
   2-Succinyl-6-hydroxy-2,4-cyclohexadiene-1-carboxylate => H2O + O-Succinylbenzoate  (cytosol)
   Genes: WP_041503174.1

91. O-succinylbenzoate-CoA ligase, EC 6.2.1.26
   ATP + CoA + O-Succinylbenzoate => AMP + Diphosphate + O-Succinylbenzoyl-CoA  (cytosol)
   Genes: WP_041504796.1

92. 1,4-dihydroxy-2-napthoyl-CoA synthase
   H+ + O-Succinylbenzoyl-CoA => 1,4-dihydroxy-2-napthoyl-CoA + H2O  (cytosol)
   Genes: WP_041503173.1

93. 1,4-dihydroxy-2-napthoyl-CoA thioesterase
   1,4-dihydroxy-2-napthoyl-CoA + H2O => CoA + 1,4-Dihydroxy-2-naphthoate + H+  (cytosol)

94. Naphthoate synthase, EC 4.1.3.36
   O-Succinylbenzoyl-CoA => CoA + 1,4-Dihydroxy-2-naphthoate  (cytosol)
   Genes: WP_041503173.1

Genes: WP_041505124.1, WP_041503642.1, WP_041505402.1, WP_041502081.1, WP_041502402.1, WP_041504712.1, WP_041502203.1, WP_082027524.1, WP_041503186.1, WP_041503919.1, WP_041502486.1, WP_041505006.1, WP_041503772.1, WP_041502089.1, WP_041504154.1, WP_041505091.1, WP_041502071.1, WP_041504593.1, WP_041503173.1, WP_041502451.1, WP_041502802.1, WP_041504097.1, WP_041503240.1, WP_041502206.1, WP_041504518.1, WP_041504345.1, WP_041505343.1, WP_041505102.1, WP_041502611.1, WP_041503215.1, WP_041502144.1, WP_041503339.1, WP_041503709.1, WP_041504360.1, WP_041504464.1, WP_041505603.1, WP_041502470.1, WP_041502967.1, WP_041502832.1, WP_041503310.1, WP_041505272.1, WP_082027503.1, WP_041503705.1, WP_041503706.1, WP_041504477.1, WP_052649387.1, WP_041502021.1, WP_041504846.1, WP_041504336.1, WP_041504246.1, WP_041503276.1, WP_041503920.1, WP_041503185.1, WP_041502393.1, WP_041502383.1, WP_041505502.1, WP_041504848.1, WP_041502082.1, WP_041503921.1, WP_041502533.1, WP_041504155.1, WP_041504153.1, WP_041502237.1, WP_041502238.1, WP_041502239.1, WP_041502240.1, WP_041502241.1, WP_041504796.1, WP_041503174.1, WP_082027517.1, WP_041502242.1, WP_082027557.1, WP_041504337.1